Organism: Lotus japonicus
Source: MapMan bin assignment (PLAZA 5.0)

Genes assigned to this bin (2):
- Lj1g0011228
- Lj3g0003229

MapMan bin: Vesicle trafficking > post-Golgi trafficking > vesicle tethering > RAB5-RAB7-dependent pathway > RAB5 canonical effector (EREX)
Identifier: 22.3.4.5.3
Parent bin: Vesicle trafficking > post-Golgi trafficking > vesicle tethering > RAB5-RAB7-dependent pathway
